Amino acid metabolism > biosynthesis > glutamate family > histidine > histidinol-phosphate aminotransferase
Chondrus crispus, MapMan bin assignment (Mercator4 X4, Ensembl Plants 39)

Identifier: 4.1.1.2.7
Parent bin: Amino acid metabolism > biosynthesis > glutamate family > histidine

Genes assigned to this bin (1):
- CHC_T00009141001 (probable histidinol-phosphate aminotransferase)
